# Quorum sensing - Sphingomonas sediminicola
KEGG pathway ssed02024
Organism: Sphingomonas sediminicola (Prokaryotes > Bacteria > Alphaproteobacteria > Sphingomonas)
The steps and any description are KEGG's general ones. This genome's genes are matched to them by orthology.
Class: Cellular Processes > Cellular community - prokaryotes

Quorum sensing (QS) is a regulatory system that allows bacteria to share information about cell density and adjust gene expression accordingly. All QS bacteria produce and release chemical signal molecules called autoinducers (AIs) that increase in concentration as a function of cell density. The most commonly studied AIs belong to one of the following three categories: acylated homoserine lactones, also referred to as AI-1, used by Gram-negative bacteria; peptide signals, used by Gram-positive bacteria; and AI-2, used by both Gram-negative and Gram-positive bacteria. QS can be divided into at least 4 steps: production of AIs by the bacterial cell; release of AIs, either actively or passively, into the surrounding environment; recognition of AIs by specific receptors; and leading to changes in gene regulation once they exceed a threshold concentration. The processes controlled by QS include virulence, competence, conjugation, antibiotic production, motility, sporulation, and biofilm formation.

[Genes]
* hfq (H9L14_06280): RNA chaperone Hfq [K03666]
* H9L14_09170: hypothetical protein [K02053]
* H9L14_03215: N-acyl homoserine lactonase family protein [K13075; EC 3.1.1.81]
* H9L14_04675: transcriptional repressor [K09823]
* ribA (H9L14_12795): GTP cyclohydrolase II [K01497; EC 3.5.4.25]
* ribD (H9L14_13345): bifunctional diaminohydroxyphosphoribosylaminopyrimidine deaminase/5-amino-6-(5-phosphoribosylamino)uracil reductase RibD [K11752; EC 3.5.4.26, 1.1.1.193]
* H9L14_10720: DMT family transporter [K09936]
* H9L14_14025: efflux transporter outer membrane subunit [K18139]
* H9L14_03290: ABC transporter substrate-binding protein [K02035]
* yidC (H9L14_07520): membrane protein insertase YidC [K03217]
* secE (H9L14_02975): preprotein translocase subunit SecE [K03073]
* secG (H9L14_05370): preprotein translocase subunit SecG [K03075]
* secY (H9L14_09815): preprotein translocase subunit SecY [K03076]
* yajC (H9L14_11270): preprotein translocase subunit YajC [K03210]
* secA (H9L14_06770): preprotein translocase subunit SecA [K03070; EC 7.4.2.8]
* ftsY (H9L14_06965): signal recognition particle-docking protein FtsY [K03110]
* secB (H9L14_07570): protein-export chaperone SecB [K03071]
